Solute transport > carrier-mediated transport
Spirodela polyrhiza, MapMan bin assignment (MapMan store resource 545)

Identifier: 24.2
Parent bin: Solute transport
Child terms with annotated genes: Solute transport > carrier-mediated transport > DMT superfamily (70); Solute transport > carrier-mediated transport > OPT family (10); Solute transport > carrier-mediated transport > ZIP family (12); Solute transport > carrier-mediated transport > VIT family (6); Solute transport > carrier-mediated transport > solute transporter (MTCC) (52); Solute transport > carrier-mediated transport > maltose transporter (MEX) (1); Solute transport > carrier-mediated transport > anion channel / anion:proton antiporter (CLC) (6); Solute transport > carrier-mediated transport > nucleoside transporter (ENT) (2); Solute transport > carrier-mediated transport > phosphate transporter (PHT2) (1); Solute transport > carrier-mediated transport > glycerate:glycolate transporter (PLGG1) (2); Solute transport > carrier-mediated transport > potassium/sodium cation transporter (HKT) (2); Solute transport > carrier-mediated transport > MFS superfamily (125); Solute transport > carrier-mediated transport > manganese/calcium cation transporter (BICAT) (3); Solute transport > carrier-mediated transport > fatty acid transporter (FAX) (2); Solute transport > carrier-mediated transport > MPC pyruvate carrier complex (2); Solute transport > carrier-mediated transport > plastidial nitrite transporter (NITR2) (1); Solute transport > carrier-mediated transport > plastidial iron permease (PIC1) (1); Solute transport > carrier-mediated transport > choline transporter (CHER/CTL1) (1); Solute transport > carrier-mediated transport > APC superfamily (93); Solute transport > carrier-mediated transport > MOP superfamily (29); Solute transport > carrier-mediated transport > BART superfamily (18); Solute transport > carrier-mediated transport > TOC superfamily (15); Solute transport > carrier-mediated transport > IT superfamily (8); Solute transport > carrier-mediated transport > CPA superfamily (19); Solute transport > carrier-mediated transport > CDF superfamily (21)

Solute transport > carrier-mediated transport > DMT superfamily (70):
spipo9g0021500, spipo4g0103200, spipo3g0055800, spipo1g0043000, spipo23g0025800, spipo3g0068900, spipo13g0001800, spipo14g0034000, spipo1g0107400, spipo4g0101100, spipo2g0041200, spipo28g0021600, spipo6g0040400, spipo9g0044900, spipo28g0021300, spipo8g0028500, spipo17g0029900, spipo13g0031500, spipo28g0017000, spipo2g0025700, spipo9g0021300, spipo2g0100400, spipo6g0032200, spipo8g0006500, spipo4g0094600,
spipo7g0015700, spipo22g0033100, spipo29g0013800, spipo28g0026200, spipo8g0029400, spipo11g0022000, spipo27g0011800, spipo20g0012700, spipo1g0096400, spipo8g0056400, spipo1g0016700, spipo5g0032600, spipo31g0003000, spipo16g0043400, spipo13g0020600, spipo23g0003700, spipo21g0007900, spipo17g0019500, spipo3g0070900, spipo13g0001700, spipo28g0021100, spipo22g0035900, spipo30g0016000, spipo20g0025300, spipo2g0075100,
spipo14g0035200, spipo13g0012800, spipo3g0060700, spipo5g0009100, spipo32g0000800, spipo0g0135600, spipo0g0133900, spipo7g0041100, spipo5g0057500, spipo7g0042000, spipo4g0069600, spipo15g0022600, spipo29g0019500, spipo2g0086100, spipo31g0007400, spipo4g0110800, spipo7g0067000, spipo8g0031900, spipo7g0056500, spipo14g0024900

Solute transport > carrier-mediated transport > OPT family (10):
- spipo13g0024000
- spipo16g0009700
- spipo17g0015100
- spipo17g0015700
- spipo1g0047100
- spipo1g0101800
- spipo1g0101900
- spipo2g0079300
- spipo2g0125200
- spipo9g0015100

Solute transport > carrier-mediated transport > ZIP family (12):
- spipo0g0040100
- spipo5g0044500
- spipo2g0018700
- spipo12g0033400
- spipo5g0044700
- spipo22g0023600
- spipo22g0038300
- spipo8g0018100
- spipo0g0042600
- spipo23g0038600
- spipo21g0026400
- spipo0g0040200

Solute transport > carrier-mediated transport > VIT family (6):
- spipo0g0103400
- spipo0g0180100
- spipo13g0007300
- spipo16g0007000
- spipo21g0041700
- spipo4g0109800

Solute transport > carrier-mediated transport > solute transporter (MTCC) (52):
spipo22g0029100, spipo23g0005200, spipo7g0049600, spipo23g0037300, spipo29g0016300, spipo2g0083300, spipo4g0060900, spipo3g0000800, spipo2g0065600, spipo22g0016300, spipo22g0045000, spipo9g0057100, spipo5g0034200, spipo12g0062300, spipo26g0012000, spipo2g0051900, spipo23g0001900, spipo17g0013400, spipo14g0021400, spipo22g0012100, spipo0g0097800, spipo11g0024000, spipo27g0020600, spipo8g0065400, spipo9g0017400,
spipo29g0019100, spipo13g0007000, spipo0g0149400, spipo3g0075900, spipo20g0011700, spipo21g0015800, spipo26g0006800, spipo22g0032600, spipo22g0016400, spipo11g0053700, spipo14g0013700, spipo0g0107900, spipo22g0041500, spipo6g0013400, spipo29g0027600, spipo8g0037200, spipo16g0026200, spipo7g0067700, spipo28g0003700, spipo5g0016900, spipo3g0048500, spipo29g0026800, spipo11g0009400, spipo4g0033300, spipo14g0010600,
spipo0g0096200, spipo8g0004200

Solute transport > carrier-mediated transport > maltose transporter (MEX) (1):
- spipo0g0015200

Solute transport > carrier-mediated transport > anion channel / anion:proton antiporter (CLC) (6):
spipo25g0013200 spipo9g0051100 spipo12g0024700 spipo3g0098800 spipo5g0034800 spipo7g0046500

Solute transport > carrier-mediated transport > nucleoside transporter (ENT) (2):
spipo0g0104300, spipo20g0007700

Solute transport > carrier-mediated transport > phosphate transporter (PHT2) (1):
spipo13g0035900

Solute transport > carrier-mediated transport > glycerate:glycolate transporter (PLGG1) (2):
spipo11g0012500, spipo30g0006000

Solute transport > carrier-mediated transport > potassium/sodium cation transporter (HKT) (2):
- spipo10g0003000
- spipo10g0003400

Solute transport > carrier-mediated transport > MFS superfamily (125):
spipo0g0088000, spipo6g0053500, spipo0g0000700, spipo2g0101900, spipo2g0073000, spipo4g0104300, spipo12g0038100, spipo4g0106300, spipo12g0048700, spipo14g0009000, spipo18g0035900, spipo22g0042500, spipo22g0043000, spipo20g0025500, spipo5g0013500, spipo3g0069600, spipo2g0100500, spipo31g0010500, spipo1g0085300, spipo11g0047400, spipo6g0053800, spipo7g0042500, spipo4g0106600, spipo4g0106200, spipo4g0105600,
spipo8g0057400, spipo10g0046000, spipo6g0053700, spipo2g0106300, spipo9g0060700, spipo11g0001300, spipo32g0011100, spipo19g0033900, spipo4g0047500, spipo6g0054000, spipo16g0028400, spipo5g0029200, spipo17g0029700, spipo1g0022900, spipo1g0071600, spipo1g0080900, spipo2g0072600, spipo2g0013500, spipo4g0003200, spipo3g0101600, spipo3g0094500, spipo4g0103800, spipo6g0060600, spipo0g0188200, spipo5g0050700,
spipo3g0088800, spipo1g0039400, spipo4g0032800, spipo4g0105100, spipo7g0052500, spipo28g0009800, spipo22g0039100, spipo11g0060400, spipo4g0106700, spipo6g0060500, spipo7g0058800, spipo8g0029500, spipo6g0053900, spipo0g0014400, spipo4g0063900, spipo2g0102000, spipo7g0010300, spipo18g0038300, spipo3g0095000, spipo19g0017400, spipo4g0104400, spipo10g0054200, spipo16g0006600, spipo6g0053600, spipo22g0027500,
spipo4g0105200, spipo6g0076500, spipo16g0022700, spipo17g0047200, spipo5g0063000, spipo4g0105700, spipo4g0106500, spipo22g0043400, spipo5g0070900, spipo0g0000800, spipo14g0002000, spipo17g0041700, spipo2g0059000, spipo15g0031400, spipo6g0061100, spipo4g0104900, spipo0g0188700, spipo22g0028300, spipo20g0025400, spipo26g0000700, spipo11g0021700, spipo26g0003600, spipo7g0002800, spipo29g0014800, spipo16g0039800,
spipo16g0016900, spipo0g0005900, spipo2g0014900, spipo16g0039500, spipo31g0007800, spipo4g0106400, spipo1g0009100, spipo18g0035600, spipo1g0071700, spipo5g0035300, spipo4g0104700, spipo4g0104200, spipo4g0105800, spipo2g0060300, spipo4g0105000, spipo2g0106800, spipo4g0104600, spipo11g0051900, spipo4g0106100, spipo16g0012900, spipo21g0020300, spipo10g0000500, spipo15g0010800, spipo6g0053400, spipo5g0069400

Solute transport > carrier-mediated transport > manganese/calcium cation transporter (BICAT) (3):
spipo7g0056000, spipo16g0051300, spipo1g0014200

Solute transport > carrier-mediated transport > fatty acid transporter (FAX) (2):
- spipo0g0037100
- spipo7g0017500

Solute transport > carrier-mediated transport > MPC pyruvate carrier complex (2):
- spipo12g0002700
- spipo5g0072500

Solute transport > carrier-mediated transport > plastidial nitrite transporter (NITR2) (1):
spipo24g0020000

Solute transport > carrier-mediated transport > plastidial iron permease (PIC1) (1):
- spipo12g0003400

Solute transport > carrier-mediated transport > choline transporter (CHER/CTL1) (1):
spipo1g0036800

Solute transport > carrier-mediated transport > APC superfamily (93):
- spipo13g0001000
- spipo25g0014800
- spipo6g0012100
- spipo22g0014900
- spipo20g0001300
- spipo26g0014700
- spipo5g0067900
- spipo4g0046200
- spipo23g0008200
- spipo5g0035400
- spipo10g0040100
- spipo3g0039800
- spipo26g0014600
- spipo20g0028500
- spipo9g0010800
- spipo24g0002900
- spipo0g0102300
- spipo9g0033300
- spipo21g0008300
- spipo12g0010100
- spipo23g0026400
- spipo7g0040500
- spipo2g0097000
- spipo2g0094400
- spipo19g0015100
- spipo5g0008400
- spipo10g0030000
- spipo7g0028500
- spipo23g0008100
- spipo19g0012500
- spipo1g0001100
- spipo13g0004600
- spipo12g0011100
- spipo1g0054800
- spipo3g0114000
- spipo27g0011500
- spipo18g0028800
- spipo0g0104400
- spipo12g0022500
- spipo2g0100000
- spipo29g0014900
- spipo23g0037600
- spipo20g0028400
- spipo1g0074800
- spipo9g0028600
- spipo23g0003300
- spipo0g0015500
- spipo9g0031700
- spipo5g0024100
- spipo13g0011900
- spipo19g0007100
- spipo0g0174800
- spipo10g0048800
- spipo29g0015000
- spipo18g0026300
- spipo3g0002000
- spipo1g0114700
- spipo10g0040200
- spipo21g0013600
- spipo15g0026400
- spipo9g0010900
- spipo2g0017000
- spipo0g0074900
- spipo32g0010500
- spipo23g0007700
- spipo7g0067300
- spipo13g0040200
- spipo2g0009900
- spipo7g0053700
- spipo12g0022700
- spipo20g0025100
- spipo3g0113300
- spipo25g0004700
- spipo23g0008400
- spipo23g0007900
- spipo15g0042000
- spipo1g0065300
- spipo0g0087400
- spipo30g0011100
- spipo12g0010400
- spipo20g0028600
- spipo4g0097700
- spipo9g0011000
- spipo15g0041800
- spipo31g0013200
- spipo0g0001400
- spipo8g0025200
- spipo22g0027000
- spipo10g0042700
- spipo16g0039000
- spipo21g0014000
- spipo0g0052600
- spipo27g0018500

Solute transport > carrier-mediated transport > MOP superfamily (29):
spipo0g0190000, spipo11g0057800, spipo13g0034800, spipo13g0035000, spipo14g0039000, spipo14g0049500, spipo14g0049800, spipo17g0013300, spipo17g0027900, spipo17g0028000, spipo18g0023300, spipo19g0023900, spipo1g0093700, spipo1g0097600, spipo21g0034100, spipo23g0041700, spipo24g0014600, spipo28g0008700, spipo2g0114400, spipo3g0016900, spipo3g0017100, spipo3g0017200, spipo3g0017300, spipo3g0032800, spipo3g0108400,
spipo6g0027500, spipo7g0041000, spipo8g0027700, spipo8g0060200

Solute transport > carrier-mediated transport > BART superfamily (18):
- spipo29g0011300
- spipo4g0115600
- spipo19g0020700
- spipo28g0006100
- spipo4g0044500
- spipo17g0018800
- spipo6g0057700
- spipo4g0043200
- spipo0g0181500
- spipo3g0023400
- spipo1g0054100
- spipo0g0150000
- spipo27g0017300
- spipo0g0005400
- spipo15g0027400
- spipo4g0091500
- spipo21g0010500
- spipo14g0039300

Solute transport > carrier-mediated transport > TOC superfamily (15):
spipo14g0053800, spipo3g0102300, spipo24g0002500, spipo8g0010300, spipo16g0018800, spipo2g0103600, spipo25g0000900, spipo0g0112200, spipo0g0014500, spipo19g0019200, spipo18g0015600, spipo26g0025500, spipo4g0059100, spipo4g0094000, spipo14g0018900

Solute transport > carrier-mediated transport > IT superfamily (8):
- spipo0g0112000
- spipo0g0158400
- spipo0g0175500
- spipo12g0001800
- spipo19g0019900
- spipo1g0006000
- spipo1g0020200
- spipo20g0022300

Solute transport > carrier-mediated transport > CPA superfamily (19):
- spipo0g0067200
- spipo0g0153100
- spipo10g0028900
- spipo11g0052800
- spipo12g0030600
- spipo15g0011600
- spipo16g0005400
- spipo20g0012600
- spipo21g0031300
- spipo27g0004700
- spipo29g0015700
- spipo29g0022900
- spipo2g0057800
- spipo2g0126600
- spipo3g0081700
- spipo5g0065500
- spipo6g0003900
- spipo6g0036300
- spipo6g0043500

Solute transport > carrier-mediated transport > CDF superfamily (21):
- spipo2g0064700
- spipo0g0056200
- spipo11g0036900
- spipo12g0059500
- spipo10g0049200
- spipo22g0011900
- spipo21g0000900
- spipo5g0000400
- spipo8g0061800
- spipo16g0038500
- spipo9g0006000
- spipo26g0021300
- spipo0g0036600
- spipo15g0043200
- spipo23g0001800
- spipo6g0069700
- spipo1g0077300
- spipo16g0038600
- spipo6g0039900
- spipo11g0047900
- spipo20g0009700
